Chorismate biosynthesis in Kribbella turkmenica

Class: Metabolic intermediate biosynthesis. Proteins placed by automatic annotation (unreviewed entries).

Sub-pathway: chorismate from D-erythrose 4-phosphate and phosphoenolpyruvate
Step 1 of 7: 3-deoxy-7-phosphoheptulonate synthase (EC 2.5.1.54). Genes: E1218_26270 (A0A4R4WGK8), E1218_23795 (A0A4R4WM40)
  D-erythrose 4-phosphate + phosphoenolpyruvate + H2O = 7-phospho-2-dehydro-3-deoxy-D-arabino-heptonate + phosphate [RHEA:14717]
Step 2 of 7: 3-dehydroquinate synthase (EC 4.2.3.4). Genes: aroB (E1218_13830, A0A4R4X6R3)
  7-phospho-2-dehydro-3-deoxy-D-arabino-heptonate = 3-dehydroquinate + phosphate [RHEA:21968]
Step 3 of 7: 3-dehydroquinate dehydratase (EC 4.2.1.10). Genes: aroQ (E1218_13840, A0A4R4X6J8)
  3-dehydroquinate = 3-dehydroshikimate + H2O [RHEA:21096]
Step 5 of 7: shikimate kinase (EC 2.7.1.71). Genes: aroK (E1218_13825, A0A4R4X6K3)
  shikimate + ATP = 3-phosphoshikimate + ADP + H(+) [RHEA:13121]
Step 6 of 7: 3-phosphoshikimate 1-carboxyvinyltransferase (EC 2.5.1.19). Genes: aroA (E1218_20990, A0A4R4WUJ3)
  3-phosphoshikimate + phosphoenolpyruvate = 5-O-(1-carboxyvinyl)-3-phosphoshikimate + phosphate [RHEA:21256]
Step 7 of 7: chorismate synthase (EC 4.2.3.5). Genes: aroC (E1218_13820, A0A4R4X6R2)
  5-O-(1-carboxyvinyl)-3-phosphoshikimate = chorismate + phosphate [RHEA:21020]
